Organism: Methanimicrococcus blatticola. Proteins placed by automatic annotation (unreviewed entries).

Sub-pathway: N(1)-(5-phospho-D-ribosyl)glycinamide from 5-phospho-alpha-D-ribose 1-diphosphate
Step 1 of 2: amidophosphoribosyltransferase (EC 2.4.2.14). Genes: purF (C7391_1172, A0A484F314)
  5-phospho-beta-D-ribosylamine + L-glutamate + diphosphate = 5-phospho-alpha-D-ribose 1-diphosphate + L-glutamine + H2O [RHEA:14905]
Step 2 of 2: phosphoribosylamine--glycine ligase (EC 6.3.4.13). Genes: purD (C7391_1138, A0A484F2W9)
  5-phospho-beta-D-ribosylamine + glycine + ATP = N(1)-(5-phospho-beta-D-ribosyl)glycinamide + ADP + phosphate + H(+) [RHEA:17453]

Sub-pathway: N(2)-formyl-N(1)-(5-phospho-D-ribosyl)glycinamide from N(1)-(5-phospho-D-ribosyl)glycinamide (formate route)
Step 1 of 1: phosphoribosylglycinamide formyltransferase 2 (EC 6.3.1.21). Genes: purT (C7391_1278, A0A484F4Z6)
  N(1)-(5-phospho-beta-D-ribosyl)glycinamide + formate + ATP = N(2)-formyl-N(1)-(5-phospho-beta-D-ribosyl)glycinamide + ADP + phosphate + H(+) [RHEA:24829]

Sub-pathway: 5-amino-1-(5-phospho-D-ribosyl)imidazole from N(2)-formyl-N(1)-(5-phospho-D-ribosyl)glycinamide
Step 1 of 2: phosphoribosylformylglycinamidine synthase (EC 6.3.5.3). Genes: purL (C7391_0772, A0A484F4A0)
  N(2)-formyl-N(1)-(5-phospho-beta-D-ribosyl)glycinamide + L-glutamine + ATP + H2O = 2-formamido-N(1)-(5-O-phospho-beta-D-ribosyl)acetamidine + L-glutamate + ADP + phosphate + H(+) [RHEA:17129]
Step 2 of 2: phosphoribosylformylglycinamidine cyclo-ligase (EC 6.3.3.1). Genes: purM (C7391_1571, A0A484F2A5)
  2-formamido-N(1)-(5-O-phospho-beta-D-ribosyl)acetamidine + ATP = 5-amino-1-(5-phospho-beta-D-ribosyl)imidazole + ADP + phosphate + H(+) [RHEA:23032]

Sub-pathway: 5-amino-1-(5-phospho-D-ribosyl)imidazole-4-carboxylate from 5-amino-1-(5-phospho-D-ribosyl)imidazole (N5-CAIR route)
Step 2 of 2: 5-(carboxyamino)imidazole ribonucleotide mutase (EC 5.4.99.18). Genes: purE (C7391_1321, A0A484F537)
  5-carboxyamino-1-(5-phospho-D-ribosyl)imidazole + H(+) = 5-amino-1-(5-phospho-D-ribosyl)imidazole-4-carboxylate [RHEA:13193]

Sub-pathway: 5-amino-1-(5-phospho-D-ribosyl)imidazole-4-carboxamide from 5-amino-1-(5-phospho-D-ribosyl)imidazole-4-carboxylate
Step 1 of 2: phosphoribosylaminoimidazolesuccinocarboxamide synthase (EC 6.3.2.6). Genes: purC (C7391_1053, A0A484F616)
  5-amino-1-(5-phospho-D-ribosyl)imidazole-4-carboxylate + L-aspartate + ATP = (2S)-2-[5-amino-1-(5-phospho-beta-D-ribosyl)imidazole-4-carboxamido]succinate + ADP + phosphate + 2 H(+) [RHEA:22628]
Step 2 of 2: adenylosuccinate lyase (EC 4.3.2.2). Genes: C7391_1332 (A0A484F2B4)
  N(6)-(1,2-dicarboxyethyl)-AMP = fumarate + AMP [RHEA:16853]
  (2S)-2-[5-amino-1-(5-phospho-beta-D-ribosyl)imidazole-4-carboxamido]succinate = 5-amino-1-(5-phospho-beta-D-ribosyl)imidazole-4-carboxamide + fumarate [RHEA:23920]

Sub-pathway: 5-formamido-1-(5-phospho-D-ribosyl)imidazole-4-carboxamide from 5-amino-1-(5-phospho-D-ribosyl)imidazole-4-carboxamide (formate route)
Step 1 of 1: formate--phosphoribosylaminoimidazolecarboxamide ligase (EC 6.3.4.23). Genes: purP (C7391_0890, A0A484F546)
  5-amino-1-(5-phospho-beta-D-ribosyl)imidazole-4-carboxamide + formate + ATP = 5-formamido-1-(5-phospho-D-ribosyl)imidazole-4-carboxamide + ADP + phosphate [RHEA:24836]

Not placed at a step:
Other members. Genes: C7391_1597 (A0A484F3D5)

Pathway: IMP biosynthesis via de novo pathway (purine metabolism) in Methanimicrococcus blatticola.
